Organism: Rattus norvegicus (translated from human by orthology)

Regulation collected from pathway and interaction resources:
1. Gsk3b activates or inhibits [this gene product] [HINT, HPRD, InnateDB, IntAct, KEGG, Lit-BM-17, NetPath, PhosphoPoint, PhosphoSite, SIGNOR, SPIKE, Wang, iPTMnet; PMID 11738041, 21764580, 22310227, 26496610, 29057057, 29568061, 12095675, 15522877, 23455922, 23602568, 10428961, 15073180, 16982607]
2. Dvl3 activates [this gene product] [SIGNOR, SPIKE, SignaLink3, Wang; PMID 12556519, 10428961, 23331499, 9635432]
3. Prkaca inhibits [this gene product] [PhosphoSite, SIGNOR, iPTMnet; PMID 16982607]
4. Prkca acts on [this gene product] [PhosphoSite, iPTMnet; PMID 16982607]
5. Signalling regulators without a cited paper, each activates [this gene product]: Csnk1e [Wang]
6. Binding partners, no direction known: A0A8I6G721 [ACSN, NetPath; PMID 10428961, 8666229, 15699046]; Dvl1 [HPRD, KEGG, NetPath, SPIKE, Wang; PMID 10428961, 1042896, 15681612]; Usp6nl [Cui2007, Wang]

Target: Frat1
Identifier: A0A8I6A4C8